A KEGG organism pathway
Organism: Aminobacterium sp. MB27-C1 (Prokaryotes > Bacteria > Synergistota > Aminobacterium)
Derived from the reference map by orthology, which does not show that the pathway is active here.

Reactions:
* 5-Oxoproline => L-Glutamate. ATP + 5-Oxoproline + 2 H2O <=> ADP + Orthophosphate + L-Glutamate (R00251, EC 3.5.2.9). Catalysed by 5-oxoprolinase (ATP-hydrolysing) subunit A: RBH88_07930.
* Glutathione => Cys-Gly + L-Glutamate. Glutathione + H2O <=> Cys-Gly + L-Glutamate (R00494, EC 3.4.19.13). Catalysed by gamma-glutamyltranspeptidase / glutathione hydrolase: ggt (RBH88_00420), RBH88_00880.
* Cys-Gly => Glycine + L-Cysteine. Cys-Gly + H2O <=> L-Cysteine + Glycine (R00899, EC 3.4.11.1). Catalysed by leucyl aminopeptidase: RBH88_01275.
* Glutathione + L-Amino acid => (5-L-Glutamyl)-L-amino acid + Cys-Gly. Glutathione + L-Amino acid <=> Cys-Gly + (5-L-Glutamyl)-L-amino acid (R01262, EC 2.3.2.2). Catalysed by gamma-glutamyltranspeptidase / glutathione hydrolase: ggt, RBH88_00880.
* R-S-Glutathione => R-S-Cysteinylglycine + L-Glutamate. R-S-Glutathione + H2O <=> R-S-Cysteinylglycine + L-Glutamate (R03916, EC 2.3.2.2). Catalysed by gamma-glutamyltranspeptidase / glutathione hydrolase: ggt, RBH88_00880.
* R-S-Cysteinylglycine => S-Substituted L-cysteine + Glycine. R-S-Cysteinylglycine + H2O <=> S-Substituted L-cysteine + Glycine (R04951, EC 3.4.11.1). Catalysed by leucyl aminopeptidase: RBH88_01275.
* L-Ornithine => Putrescine. L-Ornithine <=> Putrescine + CO2 (R00670, EC 4.1.1.17). Catalysed by ornithine decarboxylase: RBH88_08885.
* Putrescine => Spermidine. S-Adenosylmethioninamine + Putrescine <=> 5'-Methylthioadenosine + Spermidine (R01920, EC 2.5.1.16). Catalysed by spermidine synthase: speE (RBH88_08890).
* Cadaverine => Aminopropylcadaverine. S-Adenosylmethioninamine + Cadaverine <=> 5'-Methylthioadenosine + Aminopropylcadaverine (R08359, EC 2.5.1.16). Catalysed by spermidine synthase: speE.

This pathway is Glutathione metabolism - Aminobacterium sp. MB27-C1.
KEGG pathway amiz00480
Class: Metabolism > Metabolism of other amino acids
